bergamotene biosynthesis I

Organism: Zea mays Ky21
Source: MaizeGDB_E2P2_Ky21 E2P2 pathway table (computationally predicted pathway/genome database)

Reactions in order:
1. (2E,6E)-farnesyl diphosphate => (-)-exo-α-bergamotene + diphosphate (EC 4.2.3.81; RXN-8621)
   enzyme: exo-alpha-bergamotene synthase, encoded by Zm00031ab432490

Genes (1): Zm00031ab432490

Identifier: PWY-6243
Pathway class: Bergamotene Biosynthesis
Linked pathways: (2E,6E)-farnesyl diphosphate -> trans, trans-farnesyl diphosphate biosynthesis
Expected taxonomic range: Viridiplantae
Expected taxonomic range: Viridiplantae
References: PMID 16418295, 17662687, 17829213

Summary (from the reference record of this pathway):
General Background The term "indirect defense" is used to describe a defense mechanism used by certain plants, in which herbivore damage induces the emission of volatile organic compounds that attract natural enemies of the herbivores [PMID 7753779, 11251117]. One of the plants that employ indirect defense is maize. After herbivory by lepidopteran larvae, maize releases a mixture of volatiles that is highly attractive to females of various parasitic wasp species including the braconid wasp Cotesia marginiventris [PMID 17829213]. The volatile oil mixture is complex, and contains a large number of mono- and sesquiterpenes, lipoxygenase pathway products, and indole. However, herbivore attack on the inbred line B73 induces a group of volatiles that includes only (E)-β-farnesene, (-)-exo-α-bergamotene, and seven additional sesquiterpene hydrocarbons in a fixed relative proportion [PMID 16418295]. Bergamotenes are sesquiterpenoids that are components of volatile oils from a number of plants. They function as insect repellents in some plants, although they may also function as attractants for certain organisms. There are several isomers of bergamotene, including (-)-endo-α-bergamotene, (+)-endo-β-bergamotene, (-)-exo-α-bergamotene and (+)-exo-beta-bergamotene. About This Pathway G-9837, a gene similar to terpene synthases, was isolated from a maize ESTs library [PMID 16418295] and shown to be responsible for the synthesis of the comnpounds in the volatile oil mixture. The gene was introduced into Arabidopsis thaliana for analysis of the mixture of sesquiterpenes produced by it's product, and the recombinant enzyme was shown to utilize (2E,6E)-farnesyl diphosphate and produce mainly (E)-β-farnesene and (-)-exo-α-bergamotene [PMID 16418295]. Another gene encoding a sesquiterpene synthase, G-11317, was cloned from lavender (Lavandula angustifolia) leaves and flowers. The enzyme transformed farnesyl diphosphate mainly to (-)-exo-α-bergamotene (74% of all products), and represented the first reported trans-α-bergamotene synthase [PMID 17662687]. A hexane extract from flowers of Lavandula angustifolia confirmed the presence of (-)-exo-α-bergamotene.
